Selenocompound metabolism - Corynebacterium axilliensis
KEGG pathway caxi00450
Organism: Corynebacterium axilliensis (Prokaryotes > Bacteria > Actinomycetota > Corynebacterium)
Genes are placed on KEGG's reference pathway by orthology. The organism may not use every step.
Only part of this genome's gene assignments is listed here.
Class: Metabolism > Metabolism of other amino acids

Reactions:
* Selenate => Adenylyl selenate. ATP + Selenate <=> Diphosphate + Adenylyl selenate (R04929, EC 2.7.7.4). Catalysed by sulfate adenylyltransferase subunit 2: cysD (ACKFR8_07790).
